Acetyl-CoA biosynthesis in Sphingomonas taxi

Class: Metabolic intermediate biosynthesis. Proteins placed by automatic annotation (unreviewed entries).

Sub-pathway: acetyl-CoA from acetate
Step 1 of 2: acetate kinase (EC 2.7.2.1). Genes: ackA (MC45_00095, A0A097EJX7)
  acetate + ATP = acetyl phosphate + ADP [RHEA:11352]
